Organism: Ananas comosus
Source: MapMan bin assignment (PLAZA 5.0)

Genes assigned to this bin (2):
- LOC109703954 (outer envelope pore protein 37, chloroplastic-like)
- Aco003429

MapMan bin: Solute transport > porins > outer membrane porin (OEP37)
Identifier: 24.4.5
Parent bin: Solute transport > porins
